Glycerol degradation via glycerol kinase pathway in Arachidicoccus ginsenosidivorans

Class: Polyol metabolism. Proteins placed by automatic annotation (unreviewed entries).

Sub-pathway: sn-glycerol 3-phosphate from glycerol
Step 1 of 1: glycerol kinase (EC 2.7.1.30). Genes: glpK (FSB73_00845, A0A5B8VGR0)
  glycerol + ATP = sn-glycerol 3-phosphate + ADP + H(+) [RHEA:21644]
